# Butanoate metabolism - Rhodobiaceae bacterium SMS8
KEGG pathway rbs00650
Organism: Rhodobiaceae bacterium SMS8 (Prokaryotes > Bacteria > Alphaproteobacteria > unclassified Rhodobiaceae)
The steps and any description are KEGG's general ones. This genome's genes are matched to them by orthology.
Only part of this genome's gene assignments is listed here.
Class: Metabolism > Carbohydrate metabolism

## GABA (gamma-Aminobutyrate) shunt (module M00027, partly present)
1) L-Glutamate => 4-Aminobutanoate. Reaction R00261.
2) 4-Aminobutanoate <=> Succinate semialdehyde. 4-Aminobutanoate + Pyruvate <=> Succinate semialdehyde + L-Alanine (R10178, EC 2.6.1.96). Catalysed by 4-aminobutyrate---pyruvate transaminase: RHODOSMS8_00357.
3) Succinate semialdehyde => Succinate. Succinate semialdehyde + NAD+ + H2O <=> Succinate + NADH + H+ (R00713, EC 1.2.1.16). Catalysed by succinate-semialdehyde dehydrogenase / glutarate-semialdehyde dehydrogenase: davD (RHODOSMS8_00606). Alternatively: Succinate semialdehyde + NADP+ + H2O <=> Succinate + NADPH + H+ (R00714, EC 1.2.1.16, 1.2.1.79). Catalysed by succinate-semialdehyde dehydrogenase / glutarate-semialdehyde dehydrogenase: davD.

## Further reactions
  Acetyl-CoA <=> Acetoacetyl-CoA. 2 Acetyl-CoA <=> CoA + Acetoacetyl-CoA (R00238, EC 2.3.1.9). Catalysed by acetyl-CoA C-acetyltransferase: fadA (RHODOSMS8_00521), RHODOSMS8_00824, RHODOSMS8_01046, thlA (RHODOSMS8_01373), fadA (RHODOSMS8_02731), fadA (RHODOSMS8_03755).
  Acetoacetate => Acetoacetyl-CoA. ATP + Acetoacetate + CoA <=> AMP + Diphosphate + Acetoacetyl-CoA (R01357, EC 6.2.1.16). Catalysed by acetoacetyl-CoA synthetase: acsA (RHODOSMS8_00348).
  Succinate <=> Fumarate. Quinone + Succinate <=> Hydroquinone + Fumarate (R02164, EC 1.3.5.1). Catalysed by succinate dehydrogenase flavoprotein subunit: sdhA (RHODOSMS8_02858); succinate dehydrogenase iron-sulfur subunit: sdhB (RHODOSMS8_02857); succinate dehydrogenase cytochrome b subunit: sdhC (RHODOSMS8_02860).
  Pyruvate => (S)-2-Acetolactate. (S)-2-Acetolactate + CO2 <=> 2 Pyruvate (R00226, EC 2.2.1.6). Catalysed by acetolactate synthase I/III small subunit: ilvH (RHODOSMS8_01844).
  Crotonoyl-CoA <=> (S)-3-Hydroxybutanoyl-CoA. (S)-3-Hydroxybutanoyl-CoA <=> Crotonoyl-CoA + H2O (R03026, EC 4.2.1.17). Catalysed by enoyl-CoA hydratase: echA8 (RHODOSMS8_03244).
  (S)-3-Hydroxybutanoyl-CoA <=> Acetoacetyl-CoA. (S)-3-Hydroxybutanoyl-CoA + NAD+ <=> Acetoacetyl-CoA + NADH + H+ (R01975, EC 1.1.1.35). Catalysed by 3-hydroxyacyl-CoA dehydrogenase: fadJ (RHODOSMS8_02368).
  (S)-3-Hydroxybutanoyl-CoA <=> Acetoacetyl-CoA. (S)-3-Hydroxybutanoyl-CoA + NADP+ <=> Acetoacetyl-CoA + NADPH + H+ (R01976, EC 1.1.1.157). Catalysed by 3-hydroxybutyryl-CoA dehydrogenase: mmgB (RHODOSMS8_02669).
